IMP biosynthesis via salvage pathway in Anser cygnoides

Class: Purine metabolism. Proteins placed by automatic annotation (unreviewed entries).

Sub-pathway: IMP from AMP
Step 1 of 1: AMP deaminase (EC 3.5.4.6). Genes: ENSACDG00005000770.1 (A0A8B9D2L6), ENSACDG00005009208.1 (A0A8B9DV40), ENSACDG00005010197.1 (A0A8B9DY05)
  AMP + H2O + H(+) = IMP + NH4(+) [RHEA:14777]

Sub-pathway: IMP from hypoxanthine
Step 1 of 1: hypoxanthine phosphoribosyltransferase (EC 2.4.2.8). Genes: ENSACDG00005018535.1 (A0A8B9ET13)
  IMP + diphosphate = hypoxanthine + 5-phospho-alpha-D-ribose 1-diphosphate [RHEA:17973]
Step 1 of 1: hypoxanthine phosphoribosyltransferase (EC 2.4.2.8). Genes: ENSACDG00005002707.1 (A0A8B9DB50)
  IMP + diphosphate = hypoxanthine + 5-phospho-alpha-D-ribose 1-diphosphate [RHEA:17973]
  GMP + diphosphate = guanine + 5-phospho-alpha-D-ribose 1-diphosphate [RHEA:25424]
Step 1 of 1: hypoxanthine phosphoribosyltransferase (EC 2.4.2.8). Genes: ENSACDG00005001716.1 (A0A8B9D875)
  GMP + diphosphate = guanine + 5-phospho-alpha-D-ribose 1-diphosphate [RHEA:25424]
  IMP + diphosphate = hypoxanthine + 5-phospho-alpha-D-ribose 1-diphosphate [RHEA:17973]

Not placed at a step:
Other members. Genes: ENSACDG00005010197.1 (A0A8B9DYB8)
